A KEGG organism pathway
Organism: Enterococcus montenegrensis (Prokaryotes > Bacteria > Bacilli > Enterococcus)
Derived from the reference map by orthology, which does not show that the pathway is active here.
Only part of this genome's gene assignments is listed here.

Genes:
  ligA (P3T75_06500): NAD-dependent DNA ligase LigA [K01972; EC 6.5.1.2]
  dnaE (P3T75_05055): DNA polymerase III subunit alpha [K02337; EC 2.7.7.7]
  dnaN (P3T75_00060): DNA polymerase III subunit beta [K02338; EC 2.7.7.7]
  holA (P3T75_07275): DNA polymerase III subunit delta [K02340; EC 2.7.7.7]
  holB (P3T75_09400): DNA polymerase III subunit delta' [K02341; EC 2.7.7.7]
  P3T75_03445: 3'-5' exonuclease [K02342; EC 2.7.7.7]
  dnaX (P3T75_09425): DNA polymerase III subunit gamma/tau [K02343; EC 2.7.7.7]
  ssb (P3T75_00015): single-stranded DNA-binding protein [K03111]
  ssb (P3T75_10960): single-stranded DNA-binding protein [K03111]
  mutS (P3T75_01865): DNA mismatch repair protein MutS [K03555]
  mutL (P3T75_01870): DNA mismatch repair endonuclease MutL [K03572]
  xseA (P3T75_09130): exodeoxyribonuclease VII large subunit [K03601; EC 3.1.11.6]
  P3T75_09125: exodeoxyribonuclease VII small subunit [K03602; EC 3.1.11.6]
  P3T75_00780: AAA family ATPase [K03657; EC 5.6.2.4]
  pcrA (P3T75_06495): DNA helicase PcrA [K03657; EC 5.6.2.4]
  helD (P3T75_07495): RNA polymerase recycling motor HelD [K03657; EC 5.6.2.4]
  P3T75_07820: PolC-type DNA polymerase III [K03763; EC 2.7.7.7]
  P3T75_00095: endonuclease MutS2 [K07456]
  P3T75_03905: endonuclease MutS2 [K07456]
  recJ (P3T75_06290): single-stranded-DNA-specific exonuclease RecJ [K07462; EC 3.1.-.-]

Name of this pathway: Mismatch repair - Enterococcus montenegrensis
KEGG pathway ems03430
Class: Genetic Information Processing > Replication and repair

DNA mismatch repair (MMR) is a highly conserved biological pathway that plays a key role in maintaining genomic stability. MMR corrects DNA mismatches generated during DNA replication, thereby preventing mutations from becoming permanent in dividing cells. MMR also suppresses homologous recombination and was recently shown to play a role in DNA damage signaling. Defects in MMR are associated with genome-wide instability, predisposition to certain types of cancer including HNPCC, resistance to certain chemotherapeutic agents, and abnormalities in meiosis and sterility in mammalian systems. The Escherichia coli MMR pathway has been extensively studied and is well characterized. In E. coli, the mismatch-activated MutS-MutL-ATP complex licenses MutH to incise the nearest unmethylated GATC sequence. UvrD and an exonuclease generate a gap. This gap is filled by pol III and DNA ligase. The GATC sites are then methylated by Dam. Several human MMR proteins have been identified based on their homology to E. coli MMR proteins. These include human homologs of MutS and MutL. Although E. coli MutS and MutL proteins are homodimers, human MutS and MutL homologs are heterodimers. The role of hemimethylated dGATC sites as a signal for strand discrimination is not conserved from E. coli to human. Human MMR is presumed to be nick-directed in vivo, and is thought to discriminate daughter and template strands using a strand-specific nick.
